L-threonine biosynthesis in Rhodospirillum centenum SW

Class: Amino-acid biosynthesis. Proteins placed by automatic annotation (unreviewed entries).

Sub-pathway: L-threonine from L-aspartate
Step 1 of 5: aspartate kinase (EC 2.7.2.4). Genes: lysC (RC1_2646, B6IUT9)
  L-aspartate + ATP = 4-phospho-L-aspartate + ADP [RHEA:23776]
Step 2 of 5: aspartate-semialdehyde dehydrogenase (EC 1.2.1.11). Genes: asd (RC1_3933, B6IYA1)
  L-aspartate 4-semialdehyde + phosphate + NADP(+) = 4-phospho-L-aspartate + NADPH + H(+) [RHEA:24284]
Step 4 of 5: homoserine kinase (EC 2.7.1.39). Genes: thrB (RC1_3648, B6IXH3)
  L-homoserine + ATP = O-phospho-L-homoserine + ADP + H(+) [RHEA:13985]
Step 5 of 5: threonine synthase (EC 4.2.3.1). Genes: thrC (RC1_3642, B6IXG7)
  O-phospho-L-homoserine + H2O = L-threonine + phosphate [RHEA:10840]

Not placed at a step:
Other members. Genes: hom (RC1_1305, B6IMP4)
